# Protein modification > phosphorylation > protein serine/threonine phosphatase superfamily > PPM/PP2C Mn/Mg-dependent phosphatase families > clade C phosphatase

Organism: Punica granatum
Source: MapMan bin assignment (PLAZA 5.0)

Genes assigned to this bin (6):
PGR004G2125, PGR031G1031, PGR031G3200, PGR042G3168, PGR102G3057, PGR119G2102

Identifier: 18.4.25.2.3
Parent bin: Protein modification > phosphorylation > protein serine/threonine phosphatase superfamily > PPM/PP2C Mn/Mg-dependent phosphatase families
